Arachidonic acid metabolism - Empidonax traillii (willow flycatcher)
KEGG pathway etl00590
Organism: Empidonax traillii (willow flycatcher) (Eukaryotes > Animals > Birds > Passeriformes)
Derived from the reference map by orthology, which does not show that the pathway is active here.
Class: Metabolism > Lipid metabolism

[Reactions]
  Phosphatidylcholine <=> Arachidonate. Phosphatidylcholine + H2O <=> 1-Acyl-sn-glycero-3-phosphocholine + Arachidonate (R01317, EC 3.1.1.4). Catalysed by secretory phospholipase A2: PLA2G10 (114055120), PLA2G1B (114056617), PROCA1 (114060470), PLA2G3 (114063235), PLA2G12B (114067581), PLA2G12A (114068461), 114068816, 114068817, 114068818; phospholipase B1, membrane-associated: PLB1 (114064850); cytosolic phospholipase A2: 114056465, 114056470, 114056487; calcium-independent phospholipase A2: PLA2G6 (114055386).
  Arachidonate => Prostaglandin G2. Arachidonate + 2 Oxygen <=> Prostaglandin G2 (R01590, EC 1.14.99.1). Catalysed by prostaglandin-endoperoxide synthase 1: PTGS1 (114058501); prostaglandin-endoperoxide synthase 2: PTGS2 (114066906).
  Prostaglandin G2 => Prostaglandin H2. Prostaglandin H2 + Acceptor + H2O <=> Prostaglandin G2 + Reduced acceptor (R00073, EC 1.14.99.1). Catalysed by prostaglandin-endoperoxide synthase 1: PTGS1; prostaglandin-endoperoxide synthase 2: PTGS2.
  Prostaglandin F2alpha => 15-Keto-prostaglandin F2alpha. Prostaglandin F2alpha + NAD+ <=> 15-Keto-prostaglandin F2alpha + NADH + H+ (R02683, EC 1.1.1.141). Catalysed by 15-hydroxyprostaglandin dehydrogenase (NAD): HPGD (114058991).
  Prostaglandin H2 <=> Prostaglandin E2 (R02265, EC 5.3.99.3). Catalysed by microsomal prostaglandin-E synthase 2: PTGES2 (114054536); microsomal prostaglandin-E synthase 1: PTGES (114054509); cytosolic prostaglandin-E synthase: PTGES3 (114071121).
  Prostaglandin E2 => (5Z,13E)-11alpha-Hydroxy-9,15-dioxoprost-5,13-dienoate. Prostaglandin E2 + NAD+ <=> (5Z,13E)-11alpha-Hydroxy-9,15-dioxoprost-5,13-dienoate + NADH + H+ (R02580, EC 1.1.1.141). Catalysed by 15-hydroxyprostaglandin dehydrogenase (NAD): HPGD.
  (5Z,13E)-11alpha-Hydroxy-9,15-dioxoprost-5,13-dienoate => (5Z)-11alpha-Hydroxy-9,15-dioxoprostanoate. (5Z)-11alpha-Hydroxy-9,15-dioxoprostanoate + NAD+ <=> (5Z,13E)-11alpha-Hydroxy-9,15-dioxoprost-5,13-dienoate + NADH + H+ (R04556, EC 1.3.1.48). Catalysed by prostaglandin reductase 3: PTGR3 (114057525); prostaglandin reductase 1: 114071211, PTGR1 (114072493); prostaglandin reductase 2: PTGR2 (114055463).
  (5Z,13E)-11alpha-Hydroxy-9,15-dioxoprost-5,13-dienoate => (5Z)-11alpha-Hydroxy-9,15-dioxoprostanoate. (5Z)-11alpha-Hydroxy-9,15-dioxoprostanoate + NADP+ <=> (5Z,13E)-11alpha-Hydroxy-9,15-dioxoprost-5,13-dienoate + NADPH + H+ (R04557, EC 1.3.1.48). Catalysed by prostaglandin reductase 3: PTGR3; prostaglandin reductase 1: 114071211, PTGR1; prostaglandin reductase 2: PTGR2.
  Prostaglandin E2 => Prostaglandin F2alpha. Prostaglandin F2alpha + NADP+ <=> Prostaglandin E2 + NADPH + H+ (R02581, EC 1.1.1.184, 1.1.1.189). Catalysed by carbonyl reductase 1: 114070969, 114071875.
  Prostaglandin H2 <=> Prostaglandin D2 (R02266, EC 5.3.99.2). Catalysed by prostaglandin-H2 D-isomerase: PTGDS (114064151); prostaglandin-H2 D-isomerase / glutathione transferase: HPGDS (114067155).
  Prostaglandin H2 <=> Thromboxane A2 (R02268, EC 5.3.99.5). Catalysed by thromboxane-A synthase: TBXAS1 (114056159).
  15(S)-HPETE => (15S)-15-Hydroxy-5,8,11-cis-13-trans-eicosatetraenoate. 2 Glutathione + 15(S)-HPETE <=> Glutathione disulfide + (15S)-15-Hydroxy-5,8,11-cis-13-trans-eicosatetraenoate + H2O (R07035, EC 1.11.1.12). Catalysed by phospholipid-hydroperoxide glutathione peroxidase: GPX4 (114066400).
  15(S)-HPETE <=> 15H-11,12-EETA (R07042, EC 1.14.14.1). Catalysed by cytochrome P450 family 2 subfamily C: 114065370; cytochrome P450 family 2 subfamily J: 114069063.
  15H-11,12-EETA => 11,12,15-THETA. 15H-11,12-EETA + H2O <=> 11,12,15-THETA (R07044, EC 1.14.14.1). Catalysed by cytochrome P450 family 2 subfamily J: 114069063.
  15(S)-HPETE <=> 11H-14,15-EETA (R07043, EC 1.14.14.1). Catalysed by cytochrome P450 family 2 subfamily C: 114065370; cytochrome P450 family 2 subfamily J: 114069063.
  11H-14,15-EETA => 11,14,15-THETA. 11H-14,15-EETA + H2O <=> 11,14,15-THETA (R07045, EC 1.14.14.1). Catalysed by cytochrome P450 family 2 subfamily J: 114069063.
  Arachidonate => 5(S)-HPETE. Arachidonate + Oxygen <=> 5(S)-HPETE (R01595, EC 1.13.11.34). Catalysed by arachidonate 5-lipoxygenase: ALOX5 (114054707).
  5(S)-HPETE => Leukotriene A4. 5(S)-HPETE <=> Leukotriene A4 + H2O (R03058, EC 1.13.11.34). Catalysed by arachidonate 5-lipoxygenase: ALOX5.
  Leukotriene A4 => Leukotriene B4. Leukotriene A4 + H2O <=> Leukotriene B4 (R03057, EC 3.3.2.6). Catalysed by leukotriene-A4 hydrolase: LTA4H (114059233).
  Leukotriene B4 => 12-Keto-leukotriene B4. Leukotriene B4 + NAD+ <=> 12-Keto-leukotriene B4 + H+ + NADH (R03863, EC 1.3.1.48). Catalysed by prostaglandin reductase 3: PTGR3; prostaglandin reductase 1: 114071211, PTGR1; prostaglandin reductase 2: PTGR2.
  Leukotriene B4 => 12-Keto-leukotriene B4. Leukotriene B4 + NADP+ <=> 12-Keto-leukotriene B4 + H+ + NADPH (R03864, EC 1.3.1.48). Catalysed by prostaglandin reductase 3: PTGR3; prostaglandin reductase 1: 114071211, PTGR1; prostaglandin reductase 2: PTGR2.
  Leukotriene A4 => Leukotriene C4. Leukotriene A4 + Glutathione <=> Leukotriene C4 (R03059, EC 4.4.1.20). Catalysed by leukotriene-C4 synthase: LTC4S (114065215), 114071247.
  Leukotriene C4 => Leukotriene D4. Leukotriene C4 + H2O <=> Leukotriene D4 + L-Glutamate (R09875, EC 3.4.19.14). Catalysed by gamma-glutamyltranspeptidase / glutathione hydrolase / leukotriene-C4 hydrolase: GGT1 (114061516), GGT5 (114061537).
  5(S)-HPETE => 5(S)-HETE. 2 Glutathione + 5(S)-HPETE <=> Glutathione disulfide + 5(S)-HETE + H2O (R07034, EC 1.11.1.12). Catalysed by phospholipid-hydroperoxide glutathione peroxidase: GPX4.
  12(S)-HPETE <=> Hepoxilin A3 (R07039, EC 5.4.4.7). Catalysed by hydroperoxy icosatetraenoate dehydratase/isomerase: 114071482.
  12(S)-HPETE <=> Hepoxilin B3 (R07040, EC 5.4.4.7). Catalysed by hydroperoxy icosatetraenoate dehydratase/isomerase: 114071482.
  12(S)-HPETE => 12(S)-HETE. 2 Glutathione + 12(S)-HPETE <=> Glutathione disulfide + 12(S)-HETE + H2O (R13043, EC 1.11.1.12). Catalysed by phospholipid-hydroperoxide glutathione peroxidase: GPX4.
  12(S)-HPETE => 12-OxoETE. 12(S)-HPETE <=> 12-OxoETE + H2O (R13045, EC 4.2.1.152). Catalysed by hydroperoxy icosatetraenoate dehydratase/isomerase: 114071482.
  12(R)-HPETE => 12-OxoETE. 12(R)-HPETE <=> 12-OxoETE + H2O (R13044, EC 4.2.1.152). Catalysed by hydroperoxy icosatetraenoate dehydratase/isomerase: 114071482.
  Arachidonate => 20-HETE. Arachidonate + [Reduced NADPH---hemoprotein reductase] + Oxygen <=> 20-HETE + [Oxidized NADPH---hemoprotein reductase] + H2O (R07041, EC 1.14.14.80). Catalysed by long-chain fatty acid omega-monooxygenase: 114057903.
  Arachidonate => 19(S)-HETE. Arachidonate + [Reduced NADPH---hemoprotein reductase] + Oxygen <=> 19(S)-HETE + [Oxidized NADPH---hemoprotein reductase] + H2O (R07046, EC 1.14.14.1, 1.14.14.80). Catalysed by cytochrome P450 family 2 subfamily J: 114069063; long-chain fatty acid omega-monooxygenase: 114057903.
  Arachidonate => 14,15-EET. Arachidonate + Oxygen + NADPH + H+ <=> 14,15-EET + NADP+ + H2O (R07048, EC 1.14.14.1). Catalysed by cytochrome P450 family 2 subfamily C: 114065370; cytochrome P450 family 2 subfamily J: 114069063.
  Arachidonate => 11,12-EET. Arachidonate + Oxygen + NADPH + H+ <=> 11,12-EET + NADP+ + H2O (R07050, EC 1.14.14.1). Catalysed by cytochrome P450 family 2 subfamily C: 114065370; cytochrome P450 family 2 subfamily J: 114069063.
  Arachidonate => 8,9-EET. Arachidonate + Oxygen + NADPH + H+ <=> 8,9-EET + NADP+ + H2O (R07051, EC 1.14.14.1). Catalysed by cytochrome P450 family 2 subfamily C: 114065370; cytochrome P450 family 2 subfamily J: 114069063.
  Arachidonate => 5,6-EET. Arachidonate + Oxygen + NADPH + H+ <=> 5,6-EET + NADP+ + H2O (R07052, EC 1.14.14.1). Catalysed by cytochrome P450 family 2 subfamily C: 114065370; cytochrome P450 family 2 subfamily J: 114069063.
  Arachidonate => 16(R)-HETE. Arachidonate + Oxygen + NADPH + H+ <=> 16(R)-HETE + NADP+ + H2O (R07054, EC 1.14.14.1). Catalysed by cytochrome P450 family 2 subfamily C: 114065370.
